MapMan bin: Enzyme classification > EC_3 hydrolases > EC_3.3 hydrolase acting on ether bond
Species: Cenchrus purpureus
Database: MapMan bin assignment (PLAZA 5.0)
Identifier: 50.3.3
Parent bin: Enzyme classification > EC_3 hydrolases

Genes assigned to this bin (2):
- GWHGAORA035616
- GWHGAORA035617
